One subsystem of 293424.4 (emmamglass/bacterialvaginosis_interactions), a genome-scale metabolic model of uncultured Gardnerella sp.: 3 reactions and 4 genes.
The model file names no subsystems; reactions are grouped by the subsystem or pathway that their identifiers have in BiGG, VMH, KEGG or MetaCyc, so a group may be only a fragment of its pathway.
Identifiers like ccv:CCV52592_0433 are KEGG genes, often of other species, which seem to stand in for this genome's matching genes.

- L-Malate ⇌ Fumarate + H2O in the cytosol. Fumarate Hydratase (EC 4.2.1.2), encoded by ccv:CCV52592_0433.
- Succinate + Q ⇌ QH2 + Fumarate in the cytosol. Complex_II (EC 1.3.5.1), encoded by gva:HMPREF0424_0867 or gvg:HMPREF0421_20564.
- NAD + L-Malate ⇌ NADH + Oxaloacetate + H+ in the cytosol. Malate Dehydrogenase (Nad) (EC 1.1.1.299, 1.1.1.37), encoded by gva:HMPREF0424_0584.

Subsystem: Citrate cycle (TCA cycle)